Organism: Avicennia marina
Source: MapMan bin assignment (PLAZA 5.0)

Genes assigned to this bin (1):
- MSTRG.7170

MapMan bin: RNA biosynthesis > RNA polymerase II-dependent transcription > transcription initiation > TFIIf basal transcription factor heterodimer > subunit alpha
Identifier: 15.3.3.4.1
Parent bin: RNA biosynthesis > RNA polymerase II-dependent transcription > transcription initiation > TFIIf basal transcription factor heterodimer
